Galactose metabolism in Treponema phagedenis

Class: Carbohydrate metabolism. Proteins placed by automatic annotation (unreviewed entries).

Member: galactokinase (EC 2.7.1.6). Genes: galK (TPHV1_10129, A0A0B7GUW5)
  alpha-D-galactose + ATP = alpha-D-galactose 1-phosphate + ADP + H(+) [RHEA:13553]
Member: UDP-glucose 4-epimerase (EC 5.1.3.2). Genes: galE (TPHV1_210088, A0A0B7GY01)
  UDP-alpha-D-glucose = UDP-alpha-D-galactose [RHEA:22168]
